Entner-Doudoroff pathway in Marivivens JLT3646

Genome GCF_001908835.1 (Alphaproteobacteria); 1 of 1 orthologous groups present.

- Eda, 2-keto-3-deoxy-6-phosphogluconate aldolase (COG0800; EC 4.1.2.14): BSK21_RS05300 (WP_067548872.1, 213 aa), BSK21_RS10815 (WP_067551582.1, 200 aa)
